ARFIP1: predicted functional interactions
Reactome functional interaction network. Organism: Homo sapiens.

- ARFIP1 has a predicted functional interaction (classifier score) with ARF4 (0.92), ARF5 (0.94), ARF6 (0.91), ARFIP2 (0.93), ARL1 (0.91), SEC24A (0.89), SEC24D (0.89).